One subsystem of phaeogem Pelvetia canaliculata, a genome-scale metabolic model of Pelvetia canaliculata: 4 reactions and 23 genes.

1. NADP+:ferredoxin oxidoreductase
   NADP+ + H+ + 2 a reduced ferredoxin [iron-sulfur] cluster ⇌ 2 an oxidized ferredoxin [iron-sulfur] cluster + NADPH  (extracellular)
   Genes: (P_canaliculata_contig26_12266_1) or (P_canaliculata_contig34395_14587_1) or (P_canaliculata_contig109661_1245_1)

2. RXN-15479
   hν [cytosol] + a reduced plastocyanin [cytosol] + an oxidized ferredoxin [iron-sulfur] cluster [extracellular] → an oxidized plastocyanin [cytosol] + a reduced ferredoxin [iron-sulfur] cluster [extracellular]
   Genes: (P_canaliculata_contig4448_16706_1) or (P_canaliculata_contig100650_140_1)

3. Q-cycle
   a plastoquinol [cytosol] + 2 an oxidized plastocyanin [cytosol] + 2 H+ [extracellular] → a plastoquinone [cytosol] + 2 a reduced plastocyanin [cytosol] + 4 H+ [cytosol]
   Genes: (P_canaliculata_contig4700_17203_1) or (P_canaliculata_contig29860_13437_1) or (P_canaliculata_contig70958_20611_1 and P_canaliculata_contig29860_13438_1)

4. H2O:plastoquinone reductase (light-dependent)
   hν [cytosol] + 2 a plastoquinone [cytosol] + 4 H+ [extracellular] + 2 H2O [cytosol] → 2 a plastoquinol [cytosol] + 4 H+ [cytosol] + dioxygen [cytosol]
   Genes: (P_canaliculata_contig12064_2680_1) or (P_canaliculata_contig12064_2678_1 and P_canaliculata_contig12064_2680_1) or (P_canaliculata_contig12064_2681_1) or (P_canaliculata_contig2190_10789_1) or (P_canaliculata_contig20258_10156_1) or (P_canaliculata_contig2190_10788_1) or (P_canaliculata_contig2190_10787_1) or (P_canaliculata_contig32449_14112_1 and P_canaliculata_contig32449_14111_1) or (P_canaliculata_contig4000_15804_1 and P_canaliculata_contig101956_286_1) or (P_canaliculata_contig2190_10786_1) or (P_canaliculata_contig24216_11615_1) or (P_canaliculata_contig121530_2815_1)

Subsystem: photosynthesis light reactions